One subsystem of AGORA2 Sulfolobus solfataricus P2, a genome-scale metabolic model of Sulfolobus solfataricus P2, version 2.01: 427 reactions and 22 genes (part 1 of 3).

1. S-Propane-1,2-diol facilitated transport
   (S)-propane-1,2-diol [extracellular space] ⇌ (S)-propane-1,2-diol [cytosol]

2. Glucuronate transport in via proton symport (in),1-hydroxy S-ibuprofen-glucuronide
   1-hydroxy S-ibuprofen-glucuronide [extracellular space] + H+ [extracellular space] → 1-hydroxy S-ibuprofen-glucuronide [cytosol] + H+ [cytosol]

3. beta-glucuronidase reaction product export,1-hydroxy S-ibuprofen
   1-hydroxy S-ibuprofen [cytosol] → 1-hydroxy S-ibuprofen [extracellular space]

4. Glucuronate transport in via proton symport 1-OH-midazolam-glucuronide
   1-OH-midazolam-glucuronide [extracellular space] + H+ [extracellular space] → 1-OH-midazolam-glucuronide [cytosol] + H+ [cytosol]

5. beta-glucuronidase reaction product export 1-OH-midazolam
   1-OH-midazolam [cytosol] → 1-OH-midazolam [extracellular space]

6. 2-Demethylmenaquinone 8 uptake via ABC transporter
   2-Demethylmenaquinone 8 [extracellular space] + ATP [cytosol] + H2O [cytosol] → 2-Demethylmenaquinone 8 [cytosol] + ADP [cytosol] + H+ [cytosol] + phosphate [cytosol]

7. Glucuronate transport in via proton symport 2-hydroxy-atorvastatin-acyl-glucuronide
   2-hydroxy-atorvastatin-acyl-glucuronide [extracellular space] + H+ [extracellular space] → 2-hydroxy-atorvastatin-acyl-glucuronide [cytosol] + H+ [cytosol]

8. beta-glucuronidase reaction product export 2-hydroxy-atorvastatin-acid / ortho-hydroxy-atorvastatin acid
   2-hydroxy-atorvastatin-acid / ortho-hydroxy-atorvastatin acid [cytosol] → 2-hydroxy-atorvastatin-acid / ortho-hydroxy-atorvastatin acid [extracellular space]

9. Glucuronate transport in via proton symport 2-hydroxy-atorvastatin-lactone-glucuronide
   2-hydroxy-atorvastatin-lactone-glucuronide [extracellular space] + H+ [extracellular space] → 2-hydroxy-atorvastatin-lactone-glucuronide [cytosol] + H+ [cytosol]

10. beta-glucuronidase reaction product export 2-hydroxy-atorvastatin-lactone / ortho-hydroxy-atorvastatin lactone
   2-hydroxy-atorvastatin-lactone / ortho-hydroxy-atorvastatin lactone [cytosol] → 2-hydroxy-atorvastatin-lactone / ortho-hydroxy-atorvastatin lactone [extracellular space]

11. Glucuronate transport in via proton symport (in),2-hydroxy S-ibuprofen-glucuronide
   2-hydroxy S-ibuprofen-glucuronide [extracellular space] + H+ [extracellular space] → 2-hydroxy S-ibuprofen-glucuronide [cytosol] + H+ [cytosol]

12. beta-glucuronidase reaction product export,2-hydroxy-S-ibuprofen
   2-hydroxy-S-ibuprofen [cytosol] → 2-hydroxy-S-ibuprofen [extracellular space]

13. Glucuronate transport in via proton symport 2-Hydroxy Carbamazepine Glucuronide
   2-Hydroxy Carbamazepine Glucuronide [extracellular space] + H+ [extracellular space] → 2-Hydroxy Carbamazepine Glucuronide [cytosol] + H+ [cytosol]

14. beta-glucuronidase reaction product export 2-Hydroxycarbamazepine
   2-Hydroxycarbamazepine [cytosol] → 2-Hydroxycarbamazepine [extracellular space]

15. Glucuronate transport in via proton symport 2-Hydroxymetronidazole Glucuronide
   2-Hydroxymetronidazole Glucuronide [extracellular space] + H+ [extracellular space] → 2-Hydroxymetronidazole Glucuronide [cytosol] + H+ [cytosol]

16. beta-glucuronidase reaction product export 2-Hydroxymetronidazole
   2-Hydroxymetronidazole [cytosol] → 2-Hydroxymetronidazole [extracellular space]

17. 3-Hydroxyphenylacetate transport in via proton symport reversible
   3-Hydroxyphenylacetate [extracellular space] + H+ [extracellular space] ⇌ 3-Hydroxyphenylacetate [cytosol] + H+ [cytosol]

18. (3,4-dihydroxyphenyl)acetate transport in via proton symport reversible
   (3,4-dihydroxyphenyl)acetate [extracellular space] + H+ [extracellular space] ⇌ (3,4-dihydroxyphenyl)acetate [cytosol] + H+ [cytosol]

19. Glucuronate transport in via proton symport (in),3-hydroxy S-ibuprofen-glucuronide
   3-hydroxy S-ibuprofen-glucuronide [extracellular space] + H+ [extracellular space] → 3-hydroxy S-ibuprofen-glucuronide [cytosol] + H+ [cytosol]

20. beta-glucuronidase reaction product export,3-hydroxy S-ibuprofen
   3-hydroxy S-ibuprofen [cytosol] → 3-hydroxy S-ibuprofen [extracellular space]

21. beta-glucuronidase reaction product export 3-methoxy-acetaminophen
   3-methoxy-acetaminophen [cytosol] → 3-methoxy-acetaminophen [extracellular space]

22. 3-Methyl-2-oxopentanoate transport via proton symport reversible
   3-methyl-2-oxopentanoate [extracellular space] + H+ [extracellular space] ⇌ 3-methyl-2-oxopentanoate [cytosol] + H+ [cytosol]

23. Glucuronate transport in via proton symport 3-Hydroxy Carbamazepine Glucuronide
   3-Hydroxy Carbamazepine Glucuronide [extracellular space] + H+ [extracellular space] → 3-Hydroxy Carbamazepine Glucuronide [cytosol] + H+ [cytosol]

24. beta-glucuronidase reaction product export 3-Hydroxycarbamazepine
   3-Hydroxycarbamazepine [cytosol] → 3-Hydroxycarbamazepine [extracellular space]

25. Glucuronate transport in via proton symport 3-Hydroxydesloratadine Glucuronide
   3-Hydroxydesloratadine Glucuronide [extracellular space] + H+ [extracellular space] → 3-Hydroxydesloratadine Glucuronide [cytosol] + H+ [cytosol]

26. beta-glucuronidase reaction product export 3-Hydroxydesloratadine
   3-Hydroxydesloratadine [cytosol] → 3-Hydroxydesloratadine [extracellular space]

27. Glucuronate transport in via proton symport 3-Hydroxy N-Desethylamiodarone Glucuronide (3-Hydroxy_MDEA_Glc) (M15)
   3-Hydroxy N-Desethylamiodarone Glucuronide (3-Hydroxy_MDEA_Glc) (M15) [extracellular space] + H+ [extracellular space] → 3-Hydroxy N-Desethylamiodarone Glucuronide (3-Hydroxy_MDEA_Glc) (M15) [cytosol] + H+ [cytosol]

28. beta-glucuronidase reaction product export 3-Hydroxy N-Desethylamiodarone (3-Hydroxy_MDEA) (M8)
   3-Hydroxy N-Desethylamiodarone (3-Hydroxy_MDEA) (M8) [cytosol] → 3-Hydroxy N-Desethylamiodarone (3-Hydroxy_MDEA) (M8) [extracellular space]

29. Glucuronate transport in via proton symport 3-Hydroxymorphinan O-Glucuronide
   3-Hydroxymorphinan O-Glucuronide [extracellular space] + H+ [extracellular space] → 3-Hydroxymorphinan O-Glucuronide [cytosol] + H+ [cytosol]

30. beta-glucuronidase reaction product export 3-Hydroxymorphinan
   3-Hydroxymorphinan [cytosol] → 3-Hydroxymorphinan [extracellular space]

31. Glucuronate transport in via proton symport 4-Dehydroxytempol 1-O-Glucuronide
   4-Dehydroxytempol 1-O-Glucuronide [extracellular space] + H+ [extracellular space] → 4-Dehydroxytempol 1-O-Glucuronide [cytosol] + H+ [cytosol]

32. beta-glucuronidase reaction product export 4-Dehydroxytempol
   4-Dehydroxytempol [cytosol] → 4-Dehydroxytempol [extracellular space]

33. Glucuronate transport in via proton symport 4-OH-midazolam-glucuronide
   4-OH-midazolam-glucuronide [extracellular space] + H+ [extracellular space] → 4-OH-midazolam-glucuronide [cytosol] + H+ [cytosol]

34. (4-hydroxyphenyl)acetaldehyde transport in via proton symport reversible
   (4-hydroxyphenyl)acetaldehyde [extracellular space] + H+ [extracellular space] ⇌ (4-hydroxyphenyl)acetaldehyde [cytosol] + H+ [cytosol]

35. beta-glucuronidase reaction product export 4-OH-midazolam
   4-OH-midazolam [cytosol] → 4-OH-midazolam [extracellular space]

36. Glucuronate transport in via proton symport 4-Hydroxydiclofenac Glucuronide
   4-Hydroxydiclofenac Glucuronide [extracellular space] + H+ [extracellular space] → 4-Hydroxydiclofenac Glucuronide [cytosol] + H+ [cytosol]

37. beta-glucuronidase reaction product export 4-Hydroxydiclofenac
   4-Hydroxydiclofenac [cytosol] → 4-Hydroxydiclofenac [extracellular space]

38. Glucuronate transport in via proton symport 4-Hydroxybenzyl Ketoprofen Glucuronide
   4-Hydroxybenzyl Ketoprofen Glucuronide [extracellular space] + H+ [extracellular space] → 4-Hydroxybenzyl Ketoprofen Glucuronide [cytosol] + H+ [cytosol]

39. beta-glucuronidase reaction product export 4-Hydroxybenzyl Ketoprofen
   4-Hydroxybenzyl Ketoprofen [cytosol] → 4-Hydroxybenzyl Ketoprofen [extracellular space]

40. Glucuronate transport in via proton symport 4-Hydroxy Levamisole Glucuronide
   4-Hydroxy Levamisole Glucuronide [extracellular space] + H+ [extracellular space] → 4-Hydroxy Levamisole Glucuronide [cytosol] + H+ [cytosol]

41. beta-glucuronidase reaction product export 4-Hydroxy Levamisole (M1)
   4-Hydroxy Levamisole (M1) [cytosol] → 4-Hydroxy Levamisole (M1) [extracellular space]

42. Glucuronate transport in via proton symport 4-Hydroxymethamphetamine Glucuronide
   4-Hydroxymethamphetamine Glucuronide [extracellular space] + H+ [extracellular space] → 4-Hydroxymethamphetamine Glucuronide [cytosol] + H+ [cytosol]

43. beta-glucuronidase reaction product export 4-Hydroxymethamphetamine
   4-Hydroxymethamphetamine [cytosol] → 4-Hydroxymethamphetamine [extracellular space]

44. Glucuronate transport in via proton symport 4-Hydroxypropranolol Glucuronide
   4-Hydroxypropranolol Glucuronide [extracellular space] + H+ [extracellular space] → 4-Hydroxypropranolol Glucuronide [cytosol] + H+ [cytosol]

45. beta-glucuronidase reaction product export 4-Hydroxypropanolol
   4-Hydroxypropanolol [cytosol] → 4-Hydroxypropanolol [extracellular space]

46. Glucuronate transport in via proton symport 4-Hydroxy Triazolam Glucuronide
   4-Hydroxy Triazolam Glucuronide [extracellular space] + H+ [extracellular space] → 4-Hydroxy Triazolam Glucuronide [cytosol] + H+ [cytosol]

47. beta-glucuronidase reaction product export 4-Hydroxytriazolam
   4-Hydroxytriazolam [cytosol] → 4-Hydroxytriazolam [extracellular space]

48. Glucuronate transport in via proton symport 4-Hydroxyvoriconazole Glucuronide
   4-Hydroxyvoriconazole Glucuronide [extracellular space] + H+ [extracellular space] → 4-Hydroxyvoriconazole Glucuronide [cytosol] + H+ [cytosol]

49. beta-glucuronidase reaction product export 4-Hydroxyvoriconazole
   4-Hydroxyvoriconazole [cytosol] → 4-Hydroxyvoriconazole [extracellular space]

50. 5-Fluorouracil transport via Faciliated Diffusion
   5-Fluorouracil [extracellular space] ⇌ 5-Fluorouracil [cytosol]

51. Glucuronate transport in via proton symport 5-hydroxy-fluvastatin-glucuronide
   5-hydroxy-fluvastatin-glucuronide [extracellular space] + H+ [extracellular space] → 5-hydroxy-fluvastatin-glucuronide [cytosol] + H+ [cytosol]

52. beta-glucuronidase reaction product export 5-hydroxy-fluvastatin
   5-hydroxy-fluvastatin [cytosol] → 5-hydroxy-fluvastatin [extracellular space]

53. Glucuronate transport in via proton symport 5-Hydroxy-Sulfapyridine-O-Glucuronide
   5-Hydroxy-Sulfapyridine-O-Glucuronide [extracellular space] + H+ [extracellular space] → 5-Hydroxy-Sulfapyridine-O-Glucuronide [cytosol] + H+ [cytosol]

54. beta-glucuronidase reaction product export 5-Hydroxy-Sulfapyridine
   5-Hydroxy-Sulfapyridine [cytosol] → 5-Hydroxy-Sulfapyridine [extracellular space]

55. Glucuronate transport in via proton symport 6-beta-OH-gliclazide-glucuronide
   6-beta-OH-gliclazide-glucuronide [extracellular space] + H+ [extracellular space] → 6-beta-OH-gliclazide-glucuronide [cytosol] + H+ [cytosol]

56. beta-glucuronidase reaction product export 6-beta-OH-gliclazide
   6-beta-OH-gliclazide [cytosol] → 6-beta-OH-gliclazide [extracellular space]

57. Glucuronate transport in via proton symport 6-hydroxy-fluvastatin-glucuronide
   6-hydroxy-fluvastatin-glucuronide [extracellular space] + H+ [extracellular space] → 6-hydroxy-fluvastatin-glucuronide [cytosol] + H+ [cytosol]

58. beta-glucuronidase reaction product export 6-hydroxy-fluvastatin
   6-hydroxy-fluvastatin [cytosol] → 6-hydroxy-fluvastatin [extracellular space]

59. Glucuronate transport in via proton symport (in),7-beta-OH-gliclazide-glucuronide
   7-beta-OH-gliclazide-glucuronide [extracellular space] + H+ [extracellular space] → 7-beta-OH-gliclazide-glucuronide [cytosol] + H+ [cytosol]

60. beta-glucuronidase reaction product export,7-beta-OH-gliclazide
   7-beta-OH-gliclazide [cytosol] → 7-beta-OH-gliclazide [extracellular space]

61. Glucuronate transport in via proton symport 7-hydroxy-Efavirenz Glucuronide
   7-hydroxy-Efavirenz Glucuronide [extracellular space] + H+ [extracellular space] → 7-hydroxy-Efavirenz Glucuronide [cytosol] + H+ [cytosol]

62. beta-glucuronidase reaction product export 7-hydroxy-Efavirenz
   7-hydroxy-Efavirenz [cytosol] → 7-hydroxy-Efavirenz [extracellular space]

63. Glucuronate transport in via proton symport 8 14-Dihydroxyefavirenz Glucuronide
   8,14-Dihydroxyefavirenz Glucuronide [extracellular space] + H+ [extracellular space] → 8,14-Dihydroxyefavirenz Glucuronide [cytosol] + H+ [cytosol]

64. beta-glucuronidase reaction product export 8 14-Dihydroxyefavirenz
   8,14-Dihydroxyefavirenz [cytosol] → 8,14-Dihydroxyefavirenz [extracellular space]

65. Glucuronate transport in via proton symport 8-hydroxy-Efavirenz Glucuronide
   8-hydroxy-Efavirenz Glucuronide [extracellular space] + H+ [extracellular space] → 8-hydroxy-Efavirenz Glucuronide [cytosol] + H+ [cytosol]

66. beta-glucuronidase reaction product export 8-hydroxy-Efavirenz
   8-hydroxy-Efavirenz [cytosol] → 8-hydroxy-Efavirenz [extracellular space]

67. Glucuronate transport in via proton symport Acetaminophen glucuronide
   Acetaminophen glucuronide [extracellular space] + H+ [extracellular space] → Acetaminophen glucuronide [cytosol] + H+ [cytosol]

68. Glucuronate transport in via proton symport Acetaminophen Glucuronide
   Acetaminophen Glucuronide [extracellular space] + H+ [extracellular space] → Acetaminophen Glucuronide [cytosol] + H+ [cytosol]

69. beta-glucuronidase reaction product export Acetaminophen
   acetaminophen/ paracetamol [cytosol] → acetaminophen/ paracetamol [extracellular space]

70. Glucuronate transport in via proton symport Acetyl 4-Aminobenzoylglycine Glucuronide
   Acetyl 4-Aminobenzoylglycine Glucuronide [extracellular space] + H+ [extracellular space] → Acetyl 4-Aminobenzoylglycine Glucuronide [cytosol] + H+ [cytosol]

71. beta-glucuronidase reaction product export Acetyl 4-Aminobenzoylglycine
   Acetyl 4-Aminobenzoylglycine [cytosol] → Acetyl 4-Aminobenzoylglycine [extracellular space]

72. adenine transport in via proton symport
   Adenine [extracellular space] + H+ [extracellular space] → Adenine [cytosol] + H+ [cytosol]

73. L-alanyl-L-aspartate transport via ABC system
   L-alanyl-L-aspartate [extracellular space] + ATP [cytosol] + H2O [cytosol] → ADP [cytosol] + L-alanyl-L-aspartate [cytosol] + H+ [cytosol] + phosphate [cytosol]
   Genes: g.637.peg.1208

74. L-alanyl-L-glutamine transport via ABC system
   L-alanyl-L-glutamine [extracellular space] + ATP [cytosol] + H2O [cytosol] → ADP [cytosol] + L-alanyl-L-glutamine [cytosol] + H+ [cytosol] + phosphate [cytosol]
   Genes: g.637.peg.1208

75. L-alanyl-L-glutamate transport via ABC system
   L-alanyl-L-glutamate [extracellular space] + ATP [cytosol] + H2O [cytosol] → ADP [cytosol] + L-alanyl-L-glutamate [cytosol] + H+ [cytosol] + phosphate [cytosol]
   Genes: g.637.peg.1208

76. L-alanylglycine transport via ABC system
   L-alanylglycine [extracellular space] + ATP [cytosol] + H2O [cytosol] → ADP [cytosol] + L-alanylglycine [cytosol] + H+ [cytosol] + phosphate [cytosol]
   Genes: g.637.peg.1208

77. L-alanyl-L-histidine transport via ABC system
   L-alanyl-L-histidine [extracellular space] + ATP [cytosol] + H2O [cytosol] → ADP [cytosol] + L-alanyl-L-histidine [cytosol] + H+ [cytosol] + phosphate [cytosol]
   Genes: g.637.peg.1208

78. L-alanyl-L-leucine transport via ABC system
   L-alanyl-L-leucine [extracellular space] + ATP [cytosol] + H2O [cytosol] → ADP [cytosol] + L-alanyl-L-leucine [cytosol] + H+ [cytosol] + phosphate [cytosol]
   Genes: g.637.peg.1208

79. L-alanyl-L-threonine transport via ABC system
   L-alanyl-L-threonine [extracellular space] + ATP [cytosol] + H2O [cytosol] → ADP [cytosol] + L-alanyl-L-threonine [cytosol] + H+ [cytosol] + phosphate [cytosol]
   Genes: g.637.peg.1208

80. L-Alanine Reversible Transport via Proton Symport
   L-alanine [extracellular space] + H+ [extracellular space] ⇌ L-alanine [cytosol] + H+ [cytosol]

81. Allatoin transport in via proton symport
   Allantoin [extracellular space] + H+ [extracellular space] ⇌ Allantoin [cytosol] + H+ [cytosol]
   Genes: g.637.peg.105 or g.637.peg.90 or g.637.peg.501

82. Glucuronate transport in via proton symport 4-Hydroxyalprazolam Glucuronide
   4-Hydroxyalprazolam Glucuronide [extracellular space] + H+ [extracellular space] → 4-Hydroxyalprazolam Glucuronide [cytosol] + H+ [cytosol]

83. beta-glucuronidase reaction product export 4-Hydroxyalprazolam
   4-Hydroxyalprazolam [cytosol] → 4-Hydroxyalprazolam [extracellular space]

84. Glucuronate transport in via proton symport Alpha-Hydroxyalprazolam Glucuronide
   Alpha-Hydroxyalprazolam Glucuronide [extracellular space] + H+ [extracellular space] → Alpha-Hydroxyalprazolam Glucuronide [cytosol] + H+ [cytosol]

85. beta-glucuronidase reaction product export Alpha-Hydroxyalprazolam
   Alpha-Hydroxyalprazolam [cytosol] → Alpha-Hydroxyalprazolam [extracellular space]

86. Glucuronate transport in via proton symport Desmethylalfentanil Glucuronide (AM14 Glucuronide)
   Desmethylalfentanil Glucuronide (AM14 Glucuronide) [extracellular space] + H+ [extracellular space] → Desmethylalfentanil Glucuronide (AM14 Glucuronide) [cytosol] + H+ [cytosol]

87. beta-glucuronidase reaction product export Desmethylalfentanil (AM14)
   Desmethylalfentanil (AM14) [cytosol] → Desmethylalfentanil (AM14) [extracellular space]

88. beta-glucuronidase reaction product export AM1c (cyclosporine)
   AM1c (cyclosporine) [cytosol] → AM1c (cyclosporine) [extracellular space]

89. Glucuronate transport in via proton symport AM1c-glucuronide (cyclosporine)
   AM1c-glucuronide (cyclosporine) [extracellular space] + H+ [extracellular space] → AM1c-glucuronide (cyclosporine) [cytosol] + H+ [cytosol]

90. Glucuronate transport in via proton symport N-(4-Hydroxyphenyl)Propanamide Glucuronide (AM5 Glucuronide)
   N-(4-Hydroxyphenyl)Propanamide Glucuronide (AM5 Glucuronide) [extracellular space] + H+ [extracellular space] → N-(4-Hydroxyphenyl)Propanamide Glucuronide (AM5 Glucuronide) [cytosol] + H+ [cytosol]

91. beta-glucuronidase reaction product export N-(4-Hydroxyphenyl)Propanamide (AM5)
   N-(4-Hydroxyphenyl)Propanamide (AM5) [cytosol] → N-(4-Hydroxyphenyl)Propanamide (AM5) [extracellular space]

92. Glucuronate transport in via proton symport Desmethylnoralfentanil Glucuronide (AM6 Glucuronide)
   Desmethylnoralfentanil Glucuronide (AM6 Glucuronide) [extracellular space] + H+ [extracellular space] → Desmethylnoralfentanil Glucuronide (AM6 Glucuronide) [cytosol] + H+ [cytosol]

93. beta-glucuronidase reaction product export Desmethylnoralfentanil (AM6)
   Desmethylnoralfentanil (AM6) [cytosol] → Desmethylnoralfentanil (AM6) [extracellular space]

94. Glucuronate transport in via proton symport Carboxylamiodarone Glucuronide (M19)
   Carboxylamiodarone Glucuronide (M19) [extracellular space] + H+ [extracellular space] → Carboxylamiodarone Glucuronide (M19) [cytosol] + H+ [cytosol]

95. beta-glucuronidase reaction product export Carboxylamiodarone (M12)
   Carboxylamiodarone (M12) [cytosol] → Carboxylamiodarone (M12) [extracellular space]

96. Glucuronate transport in via proton symport Amiodarone Glucuronide (M16)
   Amiodarone Glucuronide (M16) [extracellular space] + H+ [extracellular space] → Amiodarone Glucuronide (M16) [cytosol] + H+ [cytosol]

97. beta-glucuronidase reaction product export Amiodarone
   Amiodarone [cytosol] → Amiodarone [extracellular space]

98. Glucuronate transport in via proton symport Amantadine M6 Glucuronide
   Amantadine M6 Glucuronide [extracellular space] + H+ [extracellular space] → Amantadine M6 Glucuronide [cytosol] + H+ [cytosol]

99. beta-glucuronidase reaction product export Oxidation Product Of M3 M6
   Oxidation Product Of M3 M6 [cytosol] → Oxidation Product Of M3 M6 [extracellular space]

100. Glucuronate transport in via proton symport 4-Aminobenzoylglycine Glucuronide
   4-Aminobenzoylglycine Glucuronide [extracellular space] + H+ [extracellular space] → 4-Aminobenzoylglycine Glucuronide [cytosol] + H+ [cytosol]

101. beta-glucuronidase reaction product export 4-Aminobenzoylglycine
   4-Aminobenzoylglycine [cytosol] → 4-Aminobenzoylglycine [extracellular space]

102. L-arabinose transport via ABC system, EC 3.6.3.17
   L-arabinose [extracellular space] + ATP [cytosol] + H2O [cytosol] → ADP [cytosol] + L-arabinose [cytosol] + H+ [cytosol] + phosphate [cytosol]
   Genes: unknown gene and g.637.peg.2123 and unknown gene

103. L-asparagine reversible transport via proton symport
   L-asparagine [extracellular space] + H+ [extracellular space] ⇌ L-asparagine [cytosol] + H+ [cytosol]

104. arsenite transport via diffusion
   arsenite [extracellular space] ⇌ arsenite [cytosol]
   Genes: g.637.peg.747

105. Arsenate transport via permease
   arsenate [extracellular space] ⇌ arsenate [cytosol]
   Genes: g.637.peg.747

106. L-aspartate reversible transport via proton symport
   L-aspartate [extracellular space] + H+ [extracellular space] ⇌ L-aspartate [cytosol] + H+ [cytosol]

107. beta-glucuronidase reaction product export atorvastatin-acid
   atorvastatin-acid [cytosol] → atorvastatin-acid [extracellular space]

108. Glucuronate transport in via proton symport atorvastatin-acyl-glucuronide / G2
   atorvastatin-acyl-glucuronide / G2 [extracellular space] + H+ [extracellular space] → atorvastatin-acyl-glucuronide / G2 [cytosol] + H+ [cytosol]

109. Glucuronate transport in via proton symport atorvastatin-ether-glucuronide -G1
   atorvastatin-ether-glucuronide -G1 [extracellular space] + H+ [extracellular space] → atorvastatin-ether-glucuronide -G1 [cytosol] + H+ [cytosol]

110. Glucuronate transport in via proton symport atorvastatin-lactone-ether-glucuronide / G3
   atorvastatin-lactone-ether-glucuronide / G3 [extracellular space] + H+ [extracellular space] → atorvastatin-lactone-ether-glucuronide / G3 [cytosol] + H+ [cytosol]

111. beta-glucuronidase reaction product export atorvastatin-lactone
   atorvastatin-lactone [cytosol] → atorvastatin-lactone [extracellular space]

112. Glucuronate transport in via proton symport Bis-(P-Hydroxy-Phenyl)-Pyridyl-2-Methane Glucuronide
   Bis-(P-Hydroxy-Phenyl)-Pyridyl-2-Methane Glucuronide [extracellular space] + H+ [extracellular space] → Bis-(P-Hydroxy-Phenyl)-Pyridyl-2-Methane Glucuronide [cytosol] + H+ [cytosol]

113. beta-glucuronidase reaction product export (Bis-(P-Hydroxyphenyl)-Pyridyl-2-Methane
   (Bis-(P-Hydroxyphenyl)-Pyridyl-2-Methane [cytosol] → (Bis-(P-Hydroxyphenyl)-Pyridyl-2-Methane [extracellular space]

114. beta-glucuronidase reaction product export BILR 355
   BILR 355 [cytosol] → BILR 355 [extracellular space]

115. Glucuronate transport in via proton symport BILR M10
   BILR M10 [extracellular space] + H+ [extracellular space] → BILR M10 [cytosol] + H+ [cytosol]

116. Glucuronate transport in via proton symport BILR M12
   BILR M12 [extracellular space] + H+ [extracellular space] → BILR M12 [cytosol] + H+ [cytosol]

117. beta-glucuronidase reaction product export BILR M14
   BILR M14 [cytosol] → BILR M14 [extracellular space]

118. Glucuronate transport in via proton symport BILR M15
   BILR M15 [extracellular space] + H+ [extracellular space] → BILR M15 [cytosol] + H+ [cytosol]

119. Glucuronate transport in via proton symport BILR M16
   BILR M16 [extracellular space] + H+ [extracellular space] → BILR M16 [cytosol] + H+ [cytosol]

120. beta-glucuronidase reaction product export BILR M7
   BILR M7 [cytosol] → BILR M7 [extracellular space]

121. Glucuronate transport in via proton symport Bosentan Glucuronide
   Bosentan Glucuronide [extracellular space] + H+ [extracellular space] → Bosentan Glucuronide [cytosol] + H+ [cytosol]

122. beta-glucuronidase reaction product export Bosentan
   Bosentan [cytosol] → Bosentan [extracellular space]

123. Glucuronate transport in via proton symport Benzoic Acid Glucuronide
   Benzoic Acid Glucuronide [extracellular space] + H+ [extracellular space] → Benzoic Acid Glucuronide [cytosol] + H+ [cytosol]

124. beta-glucuronidase reaction product export Benzoate
   benzoate [cytosol] → benzoate [extracellular space]

125. Glucuronate transport in via proton symport (in),S-carboxy ibuprofen glucuronide
   S-carboxy ibuprofen glucuronide [extracellular space] + H+ [extracellular space] → S-carboxy ibuprofen glucuronide [cytosol] + H+ [cytosol]

126. beta-glucuronidase reaction product export,S-carboxy ibuprofen
   S-carboxy ibuprofen [cytosol] → S-carboxy ibuprofen [extracellular space]

127. Calcium transport via proton antiport, irreversible
   calcium(2+) [extracellular space] + H+ [cytosol] → calcium(2+) [cytosol] + H+ [extracellular space]

128. Glucuronate transport in via proton symport Carbamazepine Glucuronide
   Carbamazepine Glucuronide [extracellular space] + H+ [extracellular space] → Carbamazepine Glucuronide [cytosol] + H+ [cytosol]

129. beta-glucuronidase reaction product export Carbamazepine
   Carbamazepine [cytosol] → Carbamazepine [extracellular space]

130. Glucuronate transport in via proton symport CD6168 Glucuronide
   CD6168 Glucuronide [extracellular space] + H+ [extracellular space] → CD6168 Glucuronide [cytosol] + H+ [cytosol]

131. beta-glucuronidase reaction product export CD6168
   CD6168 [cytosol] → CD6168 [extracellular space]

132. Cellobiose transport via ATP transporter
   ATP [cytosol] + cellobiose [extracellular space] + H2O [cytosol] → ADP [cytosol] + cellobiose [cytosol] + H+ [cytosol] + phosphate [cytosol]

133. L-cysteinylglycine transport via ABC system
   ATP [cytosol] + L-cysteinylglycine [extracellular space] + H2O [cytosol] → ADP [cytosol] + L-cysteinylglycine [cytosol] + H+ [cytosol] + phosphate [cytosol]
   Genes: g.637.peg.1208

134. Glucuronate transport in via proton symport Chloramphenicol 3-Glucuronide
   Chloramphenicol 3-Glucuronide [extracellular space] + H+ [extracellular space] → Chloramphenicol 3-Glucuronide [cytosol] + H+ [cytosol]

135. beta-glucuronidase reaction product export Chloramphenicol
   Chloramphenicol [cytosol] → Chloramphenicol [extracellular space]

136. citrate transport in via proton symport
   Citrate [extracellular space] + H+ [extracellular space] → Citrate [cytosol] + H+ [cytosol]

137. Glucuronate transport in via proton symport Carboxycelecoxib Glucuronide
   Carboxycelecoxib Glucuronide [extracellular space] + H+ [extracellular space] → Carboxycelecoxib Glucuronide [cytosol] + H+ [cytosol]

138. beta-glucuronidase reaction product export Carboxycelecoxib
   Carboxycelecoxib [cytosol] → Carboxycelecoxib [extracellular space]

139. Glucuronate transport in via proton symport Celecoxib Glucuronide
   Celecoxib Glucuronide [extracellular space] + H+ [extracellular space] → Celecoxib Glucuronide [cytosol] + H+ [cytosol]

140. beta-glucuronidase reaction product export Celecoxib
   Celecoxib [cytosol] → Celecoxib [extracellular space]

141. beta-glucuronidase reaction product export Clopidogrel Carboxylic Acid
   Clopidogrel Carboxylic Acid [cytosol] → Clopidogrel Carboxylic Acid [extracellular space]

Subsystem: Transport, extracellular